A KEGG organism pathway
Organism: Phlebotomus papatasi (Eukaryotes > Animals > Insects > Diptera)
Derived from the reference map by orthology, which does not show that the pathway is active here.
Only part of this genome's gene assignments is listed here.

[Reactions]
  Malonyl-[acp] methyl ester => 3-Ketoglutaryl-[acp] methyl ester. Malonyl-[acp] methyl ester + Malonyl-[acyl-carrier protein] <=> 3-Ketoglutaryl-[acp] methyl ester + CO2 + Acyl-carrier protein (R10115, EC 2.3.1.179). Catalysed by 3-oxoacyl-[acyl-carrier-protein] synthase II: 129807490.
  Glutaryl-[acp] methyl ester => 3-Ketopimeloyl-[acp] methyl ester. Glutaryl-[acp] methyl ester + Malonyl-[acyl-carrier protein] <=> 3-Ketopimeloyl-[acp] methyl ester + CO2 + Acyl-carrier protein (R10119, EC 2.3.1.179). Catalysed by 3-oxoacyl-[acyl-carrier-protein] synthase II: 129807490.
  Biotin => Biotinyl-5'-AMP. ATP + Biotin <=> Diphosphate + Biotinyl-5'-AMP (R01074, EC 6.3.4.10, 6.3.4.11, 6.3.4.15, 6.3.4.9). Catalysed by biotin---protein ligase: Hcs (129800692).
  Biotinyl-5'-AMP => Holo-[carboxylase]. Biotinyl-5'-AMP + Apo-[carboxylase] <=> AMP + Holo-[carboxylase] (R05145, EC 6.3.4.10, 6.3.4.11, 6.3.4.15, 6.3.4.9). Catalysed by biotin---protein ligase: Hcs.

The pathway described above: Biotin metabolism - Phlebotomus papatasi
KEGG pathway ppap00780
Class: Metabolism > Metabolism of cofactors and vitamins
